Pathway: Riboflavin metabolism - Anaeromyxobacter paludicola
KEGG pathway apau00740
Organism: Anaeromyxobacter paludicola (Prokaryotes > Bacteria > Myxococcota > Anaeromyxobacter)
The steps and any description are KEGG's general ones. This genome's genes are matched to them by orthology.
Class: Metabolism > Metabolism of cofactors and vitamins

## Riboflavin biosynthesis, plants and bacteria, GTP => riboflavin/FMN/FAD (module M00125, partly present)
1. GTP => 2,5-Diamino-6-(5-phospho-D-ribosylamino)pyrimidin-4(3H)-one. GTP + 4 H2O <=> Formate + 2,5-Diamino-6-(5-phospho-D-ribosylamino)pyrimidin-4(3H)-one + 2 Orthophosphate (R00425, EC 3.5.4.25). Catalysed by 3,4-dihydroxy 2-butanone 4-phosphate synthase / GTP cyclohydrolase II: ribA (AMPC_00410).
2. 2,5-Diamino-6-(5-phospho-D-ribosylamino)pyrimidin-4(3H)-one => 5-Amino-6-(5'-phosphoribosylamino)uracil. 2,5-Diamino-6-(5-phospho-D-ribosylamino)pyrimidin-4(3H)-one + H2O <=> 5-Amino-6-(5'-phosphoribosylamino)uracil + Ammonia (R03459, EC 3.5.4.26). Catalysed by diaminohydroxyphosphoribosylaminopyrimidine deaminase / 5-amino-6-(5-phosphoribosylamino)uracil reductase: AMPC_00390.
3. 5-Amino-6-(5'-phosphoribosylamino)uracil => 5-Amino-6-(5'-phospho-D-ribitylamino)uracil. 5-Amino-6-(5'-phospho-D-ribitylamino)uracil + NADP+ <=> 5-Amino-6-(5'-phosphoribosylamino)uracil + NADPH + H+ (R03458, EC 1.1.1.193). Catalysed by diaminohydroxyphosphoribosylaminopyrimidine deaminase / 5-amino-6-(5-phosphoribosylamino)uracil reductase: AMPC_00390.
4. 5-Amino-6-(5'-phospho-D-ribitylamino)uracil => 5-Amino-6-(1-D-ribitylamino)uracil. Reaction R07280. No gene is listed for this step.
5. New starting compound: D-Ribulose 5-phosphate => L-3,4-Dihydroxybutan-2-one 4-phosphate. D-Ribulose 5-phosphate <=> L-3,4-Dihydroxybutan-2-one 4-phosphate + Formate (R07281, EC 4.1.99.12). Catalysed by 3,4-dihydroxy 2-butanone 4-phosphate synthase / GTP cyclohydrolase II: ribA.
6. 5-Amino-6-(1-D-ribitylamino)uracil + L-3,4-Dihydroxybutan-2-one 4-phosphate => 6,7-Dimethyl-8-(D-ribityl)lumazine. 5-Amino-6-(1-D-ribitylamino)uracil + L-3,4-Dihydroxybutan-2-one 4-phosphate <=> 6,7-Dimethyl-8-(D-ribityl)lumazine + 2 H2O + Orthophosphate (R04457, EC 2.5.1.78). Catalysed by 6,7-dimethyl-8-ribityllumazine synthase: ribH (AMPC_00420).
7. 6,7-Dimethyl-8-(D-ribityl)lumazine => Riboflavin. 2 6,7-Dimethyl-8-(D-ribityl)lumazine <=> Riboflavin + 5-Amino-6-(1-D-ribitylamino)uracil (R00066, EC 2.5.1.9). Catalysed by riboflavin synthase: AMPC_00400.
8. Riboflavin => FMN. ATP + Riboflavin <=> ADP + FMN (R00549, EC 2.7.1.26). Catalysed by riboflavin kinase / FMN adenylyltransferase: ribF (AMPC_21610).
9. FMN => FAD. ATP + FMN <=> Diphosphate + FAD (R00161, EC 2.7.7.2). Catalysed by riboflavin kinase / FMN adenylyltransferase: ribF.

## Further reactions
  Dimethylallyl phosphate + Reduced FMN => Prenylated FMNH2. Dimethylallyl phosphate + Reduced FMN <=> Prenylated FMNH2 + Orthophosphate (R11225, EC 2.5.1.129). Catalysed by flavin prenyltransferase: AMPC_32320.

## Compounds on the reference map, across all species
FAD; GTP; FMN; D-Ribulose 5-phosphate; Dimethylallyl diphosphate; Riboflavin; Ribitol; Reduced riboflavin; 5-Amino-6-(5'-phosphoribosylamino)uracil; 2,5-Diamino-6-(5-phospho-D-ribosylamino)pyrimidin-4(3H)-one; FADH2; Prenol; Lumichrome; Reduced FMN; Dimethylbenzimidazole; 6,7-Dimethyl-8-(D-ribityl)lumazine; 5-Amino-6-(5'-phospho-D-ribitylamino)uracil; 5-Amino-6-(1-D-ribitylamino)uracil; 7-Hydroxy-6-methyl-8-ribityllumazine; L-3,4-Dihydroxybutan-2-one 4-phosphate; 2-Amino-5-formylamino-6-(5-phospho-D-ribosylamino)pyrimidin-4(3H)-one; 2,5-Diamino-6-(5-phospho-D-ribitylamino)pyrimidin-4(3H)-one; Dimethylallyl phosphate; Prenylated FMNH2

## Related pathways
  Pentose phosphate pathway; Pentose and glucuronate interconversions; Purine metabolism; Porphyrin metabolism; Terpenoid backbone biosynthesis
